One subsystem of EMBL GEMs Tistlia consotensis USBA 355, a genome-scale metabolic model of Tistlia consotensis USBA 355: 115 reactions and 112 genes.
The model file names no subsystems; reactions are grouped by the subsystem or pathway that their identifiers have in BiGG, VMH, KEGG or MetaCyc, so a group may be only a fragment of its pathway.

reaction | equation | compartment | EC | gene rule | PMID
2-dehydro-D-gluconate reductase (NADH) | H+ + NADH + 2-Dehydro-D-gluconate → D-Gluconate + NAD+ | cytosol | - | WP_085124016.1 | -
5-dehydro-D-gluconate reductase | 5-Dehydro-D-gluconate + H+ + NADPH ⇌ D-Gluconate + NADP+ | cytosol | 1.1.1.69 | WP_085120722.1 or WP_085125520.1 | -
2-dehydro-D-gluconate reductase (NADPH) | H+ + NADPH + 2-Dehydro-D-gluconate → D-Gluconate + NADP+ | cytosol | 1.1.1.215 | WP_085124016.1 | -
2hh24dd hydratase | H2O + 2-Hydroxyhepta-2-4-dienedioate → 2,4-Dihydroxyhept-2-enedioate | cytosol | - | WP_085122085.1 | -
2,4-dihydroxyhept-2-ene-1,7-dioic acid aldolase | 2,4-Dihydroxyhept-2-enedioate → Pyruvate + Succinic semialdehyde | cytosol | 4.1.2.52 | WP_085122092.1 or (WP_085122092.1 and WP_085126929.1) | -
2-dehydro-3-deoxy-6-phosphogalactonate aldolase | 2-Dehydro-3-deoxy-D-galactonate 6-phosphate ⇌ Glyceraldehyde 3-phosphate + Pyruvate | cytosol | 4.1.2.55 | WP_085122149.1 | -
Tagatose-bisphosphate aldolase | D-Tagatose 1,6-biphosphate ⇌ Dihydroxyacetone phosphate + Glyceraldehyde 3-phosphate | cytosol | 4.1.2.40 | - | -
Glycerol-3-phosphate dehydrogenase (NADP) | Glycerol 3-phosphate + NADP+ ⇌ Dihydroxyacetone phosphate + H+ + NADPH | cytosol | 1.1.1.94 | WP_085127205.1 | -
Methylisocitrate lyase | Methylisocitrate ⇌ Pyruvate + Succinate | cytosol | 4.1.3.30 | WP_085126381.1 | -
3-oxoacid CoA-transferase (Succinyl-CoA: 3-methylbutanoate) | Succinyl-CoA + 3-Methylbutanoic acid ⇌ Succinate + Isovaleryl-CoA | cytosol | - | WP_085125323.1 | -
4-methyl-2-oxopentaoate dehydrogenase (ferredoxin) | 4-Methyl-2-oxopentanoate + CoA + Ferredoxin (oxidized form 4:2) ⇌ CO2 + H+ + Isovaleryl-CoA + Ferredoxin (reduced form 4:2) | cytosol | - | - | -
Propanoyl-CoA: succinate CoA-transferase | Propanoyl-CoA + Succinate → Propionate (n-C3:0) + Succinyl-CoA | cytosol | 2.8.3.1 | WP_085125323.1 | -
Acetate-CoA ligase (ADP-forming) | ATP + CoA + Propionate (n-C3:0) → ADP + Phosphate + Propanoyl-CoA | cytosol | 6.2.1.13 | WP_085126140.1 | -
2-methylcitrate synthase | H2O + Oxaloacetate + Propanoyl-CoA → 2-Methylcitrate + CoA + H+ | cytosol | 2.3.3.5 | - | -
2-methylcitrate dehydratase | 2-Methylcitrate → Cis-2-Methylaconitate + H2O | cytosol | 4.2.1.79 | - | -
2-methylisocitrate dehydratase | Cis-2-Methylaconitate + H2O ⇌ Methylisocitrate | cytosol | 4.2.1.99 | WP_085122050.1 | -
Methylmalonyl-CoA mutase | Succinyl-CoA → (S)-Methylmalonyl-CoA | cytosol | - | WP_085123806.1 | -
Methylmalonyl-CoA epimerase | (R)-Methylmalonyl-CoA ⇌ (S)-Methylmalonyl-CoA | cytosol | 5.1.99.1 | WP_085123022.1 or WP_085125325.1 | -
Methylmalonyl-CoA mutase | Succinyl-CoA → (R)-Methylmalonyl-CoA | cytosol | 5.4.99.2 | WP_085123806.1 | -
3-hydroxycinnamate hydroxylase | 3-hydroxycinnamic acid + H+ + NADH + O2 → 2,3-dihydroxicinnamic acid + H2O + NAD+ | cytosol | 1.14.13.127 | WP_085123720.1 | -
2,3-dihydroxycinnamate 1,2-dioxygenase | 2,3-dihydroxicinnamic acid + O2 → H+ + 2-hydroxy-6-ketononatrienedioate | cytosol | 1.13.11.16 | - | -
2-hydroxy-6-ketononotrienedioate hydrolase | H2O + 2-hydroxy-6-ketononatrienedioate → Fumarate + H+ + 2-Oxopent-4-enoate | cytosol | 3.7.1.14 | WP_085122961.1 | -
2-oxopent-4-enoate hydratase | H2O + 2-Oxopent-4-enoate → 4-Hydroxy-2-oxopentanoate | cytosol | 4.2.1.80 | WP_085122085.1 or WP_085124769.1 or WP_085125639.1 | -
Arabinose-5-phosphate isomerase | D-Ribulose 5-phosphate ⇌ D-Arabinose 5-phosphate | cytosol | 5.3.1.13 | WP_085121322.1 | -
N-acetylmuramate 6-phosphate hydrolase | N-acetylmuramate 6-phosphate + H2O → N-Acetyl-D-glucosamine 6-phosphate + D-Lactate | cytosol | 4.2.1.126 | - | -
Alcohol dehydrogenase (methanol) | Methanol + NAD+ ⇌ Formaldehyde + H+ + NADH | cytosol | 1.1.1.244 | WP_085121745.1 | -
Alcohol dehydrogenase (glycerol) | D-Glyceraldehyde + H+ + NADH ⇌ Glycerol + NAD+ | cytosol | 1.1.1.72 | WP_085121579.1 or WP_085121745.1 or WP_085122168.1 | -
Glycerol kinase | ATP + Glycerol → ADP + Glycerol 3-phosphate + H+ | cytosol | 2.7.1.30 | WP_085122658.1 | -
Alcohol dehydrogenase (butanol) | NAD+ + Butanol ⇌ Butanal + H+ + NADH | cytosol | 1.1.1, 1.1.1.- | WP_085121745.1 | -
Aldehyde dehydrogenase (butanal, NAD) | Butanal + H2O + NAD+ → Butyrate (n-C4:0) + 2 H+ + NADH | cytosol | - | WP_085123627.1 | -
Aldehyde dehydrogenase (phenylacetaldehyde, NAD) | H2O + NAD+ + Phenylacetaldehyde ⇌ 2 H+ + NADH + Phenylacetic acid | cytosol | 1.2.1.5 | WP_085124050.1 or WP_085124331.1 or WP_085125318.1 | -
Phenylacetate-CoA ligase | ATP + CoA + Phenylacetic acid → AMP + Phenylacetyl-CoA + Diphosphate | cytosol | 6.2.1.30 | WP_085122038.1 or WP_085122172.1 or WP_085123302.1 | -
Ring 1,2-phenylacetyl-CoA epoxidase (NADPH) | H+ + NADPH + O2 + Phenylacetyl-CoA → H2O + NADP+ + Ring 1,2-epoxyphenylacetyl-CoA | cytosol | - | - | -
Ring 1,2-epoxyphenylacetyl-CoA isomerase (oxepin-CoA forming) | Ring 1,2-epoxyphenylacetyl-CoA ⇌ 2-oxepin-2(3H)-ylideneacetyl-CoA | cytosol | - | WP_085121634.1 | -
Oxepin-CoA hydrolase/ 3-oxo-5,6-dehydrosuberyl-CoA semialdehyde dehydrogenase (NADP+) | 2-oxepin-2(3H)-ylideneacetyl-CoA + 2 H2O + NADP+ → 3-oxo-5,6-dehydrosuberyl-CoA + 2 H+ + NADPH | cytosol | - | WP_085125310.1 | -
3-oxo-5,6-dehydrosuberyl-CoA thiolase | 3-oxo-5,6-dehydrosuberyl-CoA + CoA → 2,3-dehydroadipyl-CoA + Acetyl-CoA | cytosol | 2.3.1.223 | WP_085121634.1 and WP_085123230.1 | -
2,3-dehydroadipyl-CoA hydratase | 2,3-dehydroadipyl-CoA + H2O ⇌ (3S)-3-Hydroxyadipyl-CoA | cytosol | 4.2.1.17 | WP_085123321.1 | -
3-hydroxyadipyl-CoA dehydrogenase (NAD+) | (3S)-3-Hydroxyadipyl-CoA + NAD+ ⇌ H+ + NADH + 3-Oxoadipyl-CoA | cytosol | 1.1.1.35 | WP_085122096.1 | -
Aldehyde dehydrogenase (propanal, NADP) | H2O + NADP+ + Propanal → 2 H+ + NADPH + Propionate (n-C3:0) | cytosol | - | WP_085125318.1 | -
L-fucose isomerase | D Arabinose ⇌ D-Ribulose | cytosol | 5.3.1.3 | WP_085125784.1 | -
L-arabinose isomerase | L-Arabinose ⇌ L-Ribulose | cytosol | 5.3.1.4 | - | -
L-ribulokinase (L-ribulose) | ATP + L-Ribulose → ADP + H+ + L-Ribulose 5-phosphate | cytosol | 2.7.1.16 | WP_085122693.1 | -
L-ribulose-phosphate 4-epimerase | L-Ribulose 5-phosphate ⇌ D-Xylulose 5-phosphate | cytosol | 5.1.3.4 | WP_085122163.1 or WP_085126007.1 | -
3,5-cyclic-nucleotide phosphodiesterase | H2O + Cyclic diguanosine monophosphate → H+ + 5-Phosphoguanylyl(3->5)guanosine | cytosol | - | WP_085120793.1 or WP_085121484.1 or WP_085122074.1 or WP_085123043.1 or WP_085125519.1 | -
Cytidine hydrolase | Cytidine + H2O → Cytosine + D-Ribose | cytosol | 3.2.2.8 | - | -
Ribokinase | ATP + D-Ribose → ADP + H+ + Alpha-D-Ribose 5-phosphate | cytosol | 2.7.1.15 | WP_085120617.1 | -
Phosphopentomutase | Alpha-D-Ribose 1-phosphate ⇌ Alpha-D-Ribose 5-phosphate | cytosol | 5.4.2, 5.4.2.2, 5.4.2.7 | WP_085123280.1 | -
Dihydroxyacetone phosphotransferase | Dihydroxyacetone + Phosphoenolpyruvate → Dihydroxyacetone phosphate + Pyruvate | cytosol | 2.7.1.121 | WP_085124652.1 and WP_085124653.1 and WP_085124655.1 and WP_085124731.1 and WP_085125094.1 | -
D(-)-tartrate dehydratase | D-tartrate → H2O + Oxaloacetate | cytosol | 4.2.1.81 | WP_085125696.1 | -
Formyl-CoA Transferase | Formyl-CoA + Oxalate ⇌ Formate + Oxalyl-CoA | cytosol | 2.8.3.16 | WP_085121077.1 or WP_085124276.1 | -
Glycerol-2-phosphate phosphatase | Glycerol 2-phosphate + H2O → Glycerol + Phosphate | cytosol | 3.1.3.19 | WP_085123460.1 | -
Galactarate dehydratase | D-Galactarate → 5-Dehydro-4-deoxy-D-glucarate + H2O | cytosol | 4.2.1.42 | WP_085120667.1 | -
5-dehydro-4-deoxyglucarate aldolase | 5-Dehydro-4-deoxy-D-glucarate → 2-Hydroxy-3-oxopropanoate + Pyruvate | cytosol | 4.1.2.20 | WP_085122092.1 | -
Hydroxypyruvate isomerase | Hydroxypyruvate ⇌ 2-Hydroxy-3-oxopropanoate | cytosol | 5.3.1.22 | WP_085120645.1 | -
Tartronate semialdehyde reductase | 2-Hydroxy-3-oxopropanoate + H+ + NADH ⇌ (R)-Glycerate + NAD+ | cytosol | 1.1.1.60 | WP_085125285.1 or WP_085125725.1 | -
Galactonate dehydratase | D-Galactonate → 2-Dehydro-3-deoxy-D-galactonate + H2O | cytosol | 4.2.1.6 | WP_085122149.1 or WP_085124469.1 or WP_085125981.1 | -
2-dehydro-3-deoxygalactonokinase | 2-Dehydro-3-deoxy-D-galactonate + ATP → 2-Dehydro-3-deoxy-D-galactonate 6-phosphate + ADP + H+ | cytosol | 2.7.1.58 | WP_085122150.1 | -
Aldose-1-epimerase | Beta D-Galactose → D-Galactose | periplasm | 5.1.3.3 | WP_085124626.1 | -
Galactitol-1-phosphate dehydrogenase | Galactitol 1-phosphate + NAD+ ⇌ H+ + NADH + D-Tagatose 6-phosphate | cytosol | 1.1.1.251, 1.1.1. | - | -
Phosphofructokinase | ATP + D-Tagatose 6-phosphate → ADP + H+ + D-Tagatose 1,6-biphosphate | cytosol | 2.7.1.56 | WP_085123413.1 | -
L-gulonate reductase | 2 NAD+ + L-gulonate → D-Fructuronate + 2 NADH | cytosol | 1.1.1.380 | - | -
Mannonate oxidoreductase | D-Mannonate + NAD+ ⇌ D-Fructuronate + H+ + NADH | cytosol | 1.1.1.57 | WP_085124464.1 | -
Hexokinase (D-fructose:ATP) | ATP + D-Fructose → ADP + D-Fructose 6-phosphate + H+ | cytosol | 2.7.1.4 | WP_085122755.1 or WP_085123269.1 | -
Mannose-6-phosphate isomerase | D-Mannose 6-phosphate ⇌ D-Fructose 6-phosphate | cytosol | 5.3.1.8 | WP_085120914.1 | -
Hydroxypyruvate reductase (NADH) | H+ + Hydroxypyruvate + NADH → (R)-Glycerate + NAD+ | cytosol | 1.1.1.81 | WP_085121767.1 or WP_085121776.1 or WP_085123353.1 or WP_085123418.1 or WP_085123637.1 or WP_085124016.1 or WP_085124755.1 | -
Hydroxypyruvate reductase (NADPH) | H+ + Hydroxypyruvate + NADPH → (R)-Glycerate + NADP+ | cytosol | 1.1.1.81 | WP_085121776.1 or WP_085123353.1 or WP_085124016.1 | -
L-idonate 5-dehydrogenase | 5-Dehydro-D-gluconate + H+ + NADH ⇌ L-Idonate + NAD+ | cytosol | 1.1.1.366 | WP_085124470.1 | -
L-indonate 5-dehydrogenase (NADP) | 5-Dehydro-D-gluconate + H+ + NADPH → L-Idonate + NADP+ | cytosol | 1.1.1.264 | WP_085124470.1 | -
Ketoinositol reductase | Myo-Inositol + NADP+ ⇌ H+ + NADPH + 2-Inosose | cytosol | - | WP_085125907.1 | -
B-galactosidase | H2O + Lactose → D-Galactose + D-Glucose | cytosol | 3.2.1.23 | WP_085124127.1 | -
Galactokinase | ATP + D-Galactose ⇌ ADP + Alpha-D-Galactose 1-phosphate + H+ | cytosol | 2.7.1.6 | - | -
B-galactosidase | H2O + Lactose → D-Galactose + D-Glucose | periplasm | 3.2.1.23 | WP_085124127.1 | -
Lactaldehyde dehydrogenase | H2O + L-Lactaldehyde + NAD+ → 2 H+ + L-Lactate + NADH | cytosol | 1.2.1.22 | WP_085122168.1 or WP_085123627.1 or WP_085124331.1 | -
Lacaldehyde reductase (S-propane-1,2-diol forming) | H+ + L-Lactaldehyde + NADH ⇌ (S)-Propane-1,2-diol + NAD+ | cytosol | 1.1.1.77 | WP_085121745.1 | -
Malate decarboxylating oxidoreductase (decarboxylating) | D-Malate + NAD+ → CO2 + NADH + Pyruvate | cytosol | 1.1.1.83 | WP_085122741.1 or WP_085125186.1 | -
D-mannonate hydrolyase | D-Mannonate → 2-Dehydro-3-deoxy-D-gluconate + H2O | cytosol | 4.2.1.8 | - | -
Phosphoglycolate phosphatase | 2-Phosphoglycolate + H2O → Glycolate + Phosphate | cytosol | 3.1.3.18 | WP_085122161.1 or WP_085124656.1 or WP_085125381.1 | -
Glycolate oxidase | Glycolate + Ubiquinone-8 → Glyoxylate + Ubiquinol-8 | cytosol | - | (WP_085120749.1 and WP_085120750.1) or (WP_085120747.1 and WP_085120749.1 and WP_085120750.1) | -
Glycolate oxidase | Glycolate + Menaquinone 8 → Glyoxylate + Menaquinol 8 | cytosol | - | (WP_085120749.1 and WP_085120750.1) or (WP_085120747.1 and WP_085120749.1 and WP_085120750.1) | -
Glycolate oxidase | 2-Demethylmenaquinone 8 + Glycolate → 2-Demethylmenaquinol 8 + Glyoxylate | cytosol | - | (WP_085120749.1 and WP_085120750.1) or (WP_085120747.1 and WP_085120749.1 and WP_085120750.1) | -
Phosphomannomutase | D-Mannose 1-phosphate ⇌ D-Mannose 6-phosphate | cytosol | 5.4.2.8 | WP_085120408.1 or WP_085120968.1 | -
Mannose 6-phosphate phosphatase | H2O + D-Mannose 6-phosphate → D-Mannose + Phosphate | cytosol | - | WP_085126190.1 | -
Hexokinase (D-mannose:ATP) | ATP + D-Mannose → ADP + H+ + D-Mannose 6-phosphate | cytosol | 2.7.1.7 | - | -
Phosphopentomutase 2 (deoxyribose) | 2-Deoxy-D-ribose 1-phosphate ⇌ 2-Deoxy-D-ribose 5-phosphate | cytosol | 5.4.2.7 | - | -
Deoxyribose-phosphate aldolase | 2-Deoxy-D-ribose 5-phosphate → Acetaldehyde + Glyceraldehyde 3-phosphate | cytosol | 4.1.2.4 | - | -
Aldehyde dehydrogenase (acetaldehyde, NAD) | Acetaldehyde + H2O + NAD+ → Acetate + 2 H+ + NADH | cytosol | 1.2.1.5 | WP_085121050.1 or WP_085121241.1 or WP_085123627.1 or WP_085124331.1 or WP_085125318.1 or WP_085126534.1 | -
Aldehyde dehydrogenase (acetaldehyde, NADP) | Acetaldehyde + H2O + NADP+ → Acetate + 2 H+ + NADPH | cytosol | 1.2.1.5 | WP_085125318.1 | -
Taurine dioxygenase | 2-Oxoglutarate + O2 + Taurine → Aminoacetaldehyde + CO2 + H+ + Sulfite + Succinate | cytosol | 1.14.11.17 | WP_085127082.1 | -
UDPglucose 4-epimerase | UDPglucose ⇌ UDPgalactose | cytosol | 5.1.3.2 | WP_085121271.1 or WP_085121312.1 or WP_085121670.1 or WP_085124918.1 or WP_085125619.1 | -
Xylose isomerase | D-Xylose ⇌ D-Xylulose | cytosol | 5.3.1.5 | - | -
Xylulokinase | ATP + D-Xylulose → ADP + H+ + D-Xylulose 5-phosphate | cytosol | 2.7.1.17 | WP_085122693.1 or WP_085122840.1 | -
Amylomaltase (maltotriose) | Maltose + Maltotriose → D-Glucose + Maltotetraose | cytosol | 2.4.1.25 | WP_085124824.1 | -
Amylomaltase (maltotetraose) | Maltose + Maltotetraose → D-Glucose + Maltopentaose | cytosol | 2.4.1.25 | WP_085124824.1 | -
Amylomaltase (maltopentaose) | Maltose + Maltopentaose → D-Glucose + Maltohexaose | cytosol | 2.4.1.25 | WP_085124824.1 | -
Amylomaltase (maltohexaose) | Maltose + Maltohexaose → D-Glucose + Maltoheptaose | cytosol | 2.4.1.25 | WP_085124824.1 | -
Maltodextrin phosphorylase (maltoheptaose) | Maltoheptaose + Phosphate ⇌ D-Glucose 1-phosphate + Maltohexaose | cytosol | 2.4.1.1 | WP_085123277.1 | -
Maltodextrin phosphorylase (maltopentaose) | Maltopentaose + Phosphate ⇌ D-Glucose 1-phosphate + Maltotetraose | cytosol | 2.4.1.1 | WP_085123277.1 | -
Maltodextrin phosphorylase (maltohexaose) | Maltohexaose + Phosphate ⇌ D-Glucose 1-phosphate + Maltopentaose | cytosol | 2.4.1.1 | WP_085123277.1 | -
Phosphoglucomutase | D-Glucose 1-phosphate ⇌ D-Glucose 6-phosphate | cytosol | 5.4.2.5 | WP_085121828.1 | -
Alpha,alpha-trehalose-phosphate synthase (UDP-forming) | D-Glucose 6-phosphate + UDPglucose → H+ + Alpha,alpha'-Trehalose 6-phosphate + UDP | cytosol | 2.4.1.15 | WP_085124217.1 | -
Trehalose-6-phosphate hydrolase | H2O + Alpha,alpha'-Trehalose 6-phosphate → D-Glucose 6-phosphate + D-Glucose | cytosol | 3.2.1.93 | WP_085124829.1 | -
Trehalose-phosphatase | H2O + Alpha,alpha'-Trehalose 6-phosphate → Phosphate + Trehalose | cytosol | 3.1.3.12 | WP_085124217.1 or (WP_085122403.1 and WP_085123186.1) | -
Maltose trehalose isomerase | Trehalose ⇌ Maltose | cytosol | 5.4.99.16 | WP_085124828.1 or WP_085124829.1 | -
Maltooligosyltrehalose synthase (maltopentaose) | Maltopentaose → Maltotriosyltrehalose | cytosol | - | WP_085124821.1 | -
Maltooligosyltrehalose trehalohydrolase (maltotriosyltrehalose) | H2O + Maltotriosyltrehalose → Maltotriose + Trehalose | cytosol | - | WP_085124825.1 | -
Maltooligosyltrehalose synthase (maltotetraose) | Maltotetraose → Maltosyltrehalose | cytosol | - | WP_085124821.1 | -
Maltooligosyltrehalose trehalohydrolase (maltosyltrehalose) | H2O + Maltosyltrehalose → Maltose + Trehalose | cytosol | - | WP_085124825.1 | -
Maltooligosyltrehalose synthase (maltohexaose) | Maltohexaose → Maltotetraosyltrehalose | cytosol | - | WP_085124821.1 | -
Maltooligosyltrehalose trehalohydrolase (maltotetraosyltrehalose) | H2O + Maltotetraosyltrehalose → Maltotetraose + Trehalose | cytosol | - | WP_085124825.1 | -
Maltooligosyltrehalose synthase (maltoheptaose) | Maltoheptaose → Maltopentaosyltrehalose | cytosol | - | WP_085124821.1 | -
Maltooligosyltrehalose trehalohydrolase (maltopentaosyltrehalose) | H2O + Maltopentaosyltrehalose → Maltopentaose + Trehalose | cytosol | - | WP_085124825.1 | -
Gamma-glutamyl-gamma aminobutyric acid dehydrogenase | Gamma-glutamyl-gamma-butyraldehyde + H2O + NADP+ ⇌ Gamma-glutamyl-gamma aminobutyric acid + 2 H+ + NADPH | cytosol | 1.2.1.- | WP_085124331.1 or WP_085126534.1 | -
Gamma-glutamyl-gamma-aminobutyric acid hydrolase | Gamma-glutamyl-gamma aminobutyric acid + H2O → 4-Aminobutanoate + L-Glutamate | cytosol | 3.5.1.94 | WP_085121934.1 | -
Gamma glutamyl putrescine synthase | ATP + L-Glutamate + Putrescine → ADP + Gamma-glutamyl-putrescine + H+ + Phosphate | cytosol | 6.3.1.11 | WP_085120392.1 | -
Gamma glutamyl putrescine oxidase | Gamma-glutamyl-putrescine + H2O + O2 → Gamma-glutamyl-gamma-butyraldehyde + Hydrogen peroxide + Ammonium | cytosol | - | WP_085122448.1 | -

Genes: WP_085124016.1, WP_085122085.1, WP_085123720.1, WP_085120722.1, WP_085125520.1, WP_085121322.1, WP_085126140.1, WP_085121745.1, WP_085121579.1, WP_085122168.1, WP_085124050.1, WP_085124331.1, WP_085125318.1, WP_085121050.1, WP_085121241.1, WP_085123627.1, WP_085126534.1, WP_085124824.1, WP_085125784.1, WP_085120793.1, WP_085121484.1, WP_085122074.1, WP_085123043.1, WP_085125519.1, WP_085122150.1, WP_085122149.1, WP_085123321.1, WP_085124652.1, WP_085124653.1, WP_085124655.1, WP_085124731.1, WP_085125094.1, WP_085122092.1, WP_085126929.1, WP_085125696.1, WP_085121077.1, WP_085124276.1, WP_085123460.1, WP_085127205.1, WP_085120667.1, WP_085124469.1, WP_085125981.1, WP_085124626.1, WP_085121934.1, WP_085122448.1, WP_085120392.1, WP_085120749.1, WP_085120750.1, WP_085120747.1, WP_085122658.1, WP_085122096.1, WP_085122755.1, WP_085123269.1, WP_085122961.1, WP_085120645.1, WP_085121767.1, WP_085121776.1, WP_085123353.1, WP_085123418.1, WP_085123637.1, WP_085124755.1, WP_085124470.1, WP_085125907.1, WP_085124127.1, WP_085122741.1, WP_085125186.1, WP_085120914.1, WP_085124464.1, WP_085126381.1, WP_085122050.1, WP_085123277.1, WP_085123022.1, WP_085125325.1, WP_085123806.1, WP_085126190.1, WP_085124825.1, WP_085124821.1, WP_085124828.1, WP_085124829.1, WP_085125323.1, WP_085124769.1, WP_085125639.1, WP_085125310.1, WP_085121634.1, WP_085123230.1, WP_085122038.1, WP_085122172.1, WP_085123302.1, WP_085123413.1, WP_085122161.1, WP_085124656.1, WP_085125381.1, WP_085121828.1, WP_085120408.1, WP_085120968.1, WP_085123280.1, WP_085120617.1, WP_085122693.1, WP_085122163.1, WP_085126007.1, WP_085127082.1, WP_085124217.1, WP_085122403.1, WP_085123186.1, WP_085125285.1, WP_085125725.1, WP_085121271.1, WP_085121312.1, WP_085121670.1, WP_085124918.1, WP_085125619.1, WP_085122840.1

Subsystem: Alternate Carbon Metabolism